LPS core biosynthesis in Litorilituus sediminis

Class: Bacterial outer membrane biogenesis. Proteins placed by automatic annotation (unreviewed entries).

Member: lipid IVA 3-deoxy-D-manno-octulosonic acid transferase (EC 2.4.99.12). Genes: EMK97_10790 (A0A4P6P495)
  lipid IVA (E. coli) + CMP-3-deoxy-beta-D-manno-octulosonate = alpha-Kdo-(2->6)-lipid IVA (E. coli) + CMP + H(+) [RHEA:28066]
Member: 3-deoxy-D-manno-octulosonic acid kinase (EC 2.7.1.166). Genes: kdkA (EMK97_10795, A0A4P6P9F5)
  an alpha-Kdo-(2->6)-lipid IVA + ATP = a 4-O-phospho-alpha-Kdo-(2->6)-lipid IVA + ADP + H(+) [RHEA:74271]
